EMBL GEMs Roseibaca calidilacus HL 91: TCA cycle
Organism: Roseibaca calidilacus HL 91
3 reactions and 5 genes.
The model file names no subsystems; reactions are grouped by the subsystem or pathway that their identifiers have in BiGG, VMH, KEGG or MetaCyc, so a group may be only a fragment of its pathway.

- ATP + Bicarbonate + Pyruvate => ADP + H+ + Oxaloacetate + Phosphate in the cytosol. Pyruvate carboxylase (EC 6.4.1.1), encoded by WP_072245441.1.
- Nicotinamide adenine dinucleotide + Dihydrolipoamide => H+ + Nicotinamide adenine dinucleotide - reduced + Lipoamide in the cytosol. Pyruvate dehydrogenase (dihydrolipoamide dehydrogenase) reversible (EC 1.8.1.4), encoded by WP_072244367.1 or WP_072245665.1 or WP_072246433.1.
- 2-Oxoglutarate + H+ + Lipoamide <=> CO2 + S Succinyldihydrolipoamide in the cytosol. Oxoglutarate dehydrogenase (lipoamide) (EC 1.2.4.2), encoded by WP_072247551.1.